Organism: Rattus norvegicus

Inferred computationally, by protein orthology, from the curated human pathway; names of forms and residue numbers follow that pathway's proteins.

Steps:

Reaction 1: FIGNL1 binds DMC1, RAD51
FIRRM:FIGNL1 + DMC1, RAD51 → FIRRM:FIGNL1:DMC1, RAD51
Takes place in: nucleoplasm
Where:
  FIRRM:FIGNL1 = complex of FIGNL1, FIRRM
  DMC1, RAD51 = any of DMC1, B5DF04
  FIRRM:FIGNL1:DMC1, RAD51 = complex of FIRRM:FIGNL1, DMC1, RAD51
References, PMID: 29608566

Members (4): B5DF04, Dmc1, Fignl1, Firrm

Name of the pathway: Meiotic recombination
Reactome R-RNO-912446

Part of: Meiosis

References, PMID: 29608566, 20364103, 16543383, 20051984